Folate metabolism in Gemmiger formicilis ATCC 27749
Subsystem of AGORA2 Gemmiger formicilis ATCC 27749, a genome-scale metabolic model of Gemmiger formicilis ATCC 27749, version 2.01. It holds 9 reactions and 5 genes.
Reactions are grouped by the subsystem they have in other AGORA2 strains.

- ATP + Dihydropteroate + L-glutamate → ADP + 7,8-Dihydrofolate + H+ + phosphate in the cytoplasm. dihydrofolate synthase (EC 6.3.2.12), encoded by B5D32_RS10795 and B5D32_RS10795.
- 2 NAD+ + 5,6,7,8-Tetrahydrofolate ⇌ Folate + H+ + 2 NADH in the cytoplasm. tetrahydrofolate NAD oxidoreductase (EC 1.5.1.3), no gene assigned.
- ATP + L-glutamate + 5,6,7,8-Tetrahydrofolate → ADP + H+ + phosphate + Tetrahydrofolyl-[Glu](2) in the cytoplasm. TetrahydrofolateL-glutamate gamma-ligase (ADP-forming) (EC 6.3.2.17), encoded by B5D32_RS10795 and B5D32_RS10795.
- 5-formyltetrahydrofolate(2-) + ATP → ADP + 5,10-Methenyltetrahydrofolate + phosphate in the cytoplasm. 5-Formethyltetrahydrofolate Cyclo-Ligase (EC 6.3.3.2), encoded by B5D32_RS00855.
- H2O + 5,10-Methenyltetrahydrofolate ⇌ 10-Formyltetrahydrofolate + H+ in the cytoplasm. Methenyltetrahydrofolate Cyclohydrolase (EC 3.5.4.9), encoded by B5D32_RS05895 or (B5D32_RS12735 and B5D32_RS12735).
- 10-Formyltetrahydrofolate + ATP + 4 L-glutamate → 10-formyltetrahydrofolate-[Glu](5) + ADP + 3 H2O + H+ + phosphate in the cytoplasm. Folylpolyglutamate Synthetase (10Fthf) (EC 6.3.2.17), encoded by B5D32_RS10795 and B5D32_RS10795.
- 5,10-Methylenetetrahydrofolate + NADP+ ⇌ 5,10-Methenyltetrahydrofolate + NADPH in the cytoplasm. Methylenetetrahydrofolate Dehydrogenase (NADP) (EC 1.5.1.5), encoded by B5D32_RS12735 and B5D32_RS12735.
- ATP + Formate + 5,6,7,8-Tetrahydrofolate → 10-Formyltetrahydrofolate + ADP + phosphate in the cytoplasm. Formate-Tetrahydrofolate Ligase (EC 6.3.2.17), encoded by B5D32_RS05895.
- 5-Methyltetrahydrofolate + NADP+ ⇌ 2 H+ + 5,10-Methylenetetrahydrofolate + NADPH in the cytoplasm. methylenetetrahydrofolate reductase NADPH2 (EC 1.5.1.20), encoded by B5D32_RS03725.

Genes: B5D32_RS10795, B5D32_RS00855, B5D32_RS05895, B5D32_RS03725, B5D32_RS12735